L-histidine biosynthesis in Paucilactobacillus suebicus DSM 5007 = KCTC 3549

Class: Amino-acid biosynthesis. Proteins placed by automatic annotation (unreviewed entries).

Sub-pathway: L-histidine from 5-phospho-alpha-D-ribose 1-diphosphate
Step 1 of 9: ATP phosphoribosyltransferase (EC 2.4.2.17). Genes: hisG (FD16_GL002347, A0A0R1W487)
  1-(5-phospho-beta-D-ribosyl)-ATP + diphosphate = 5-phospho-alpha-D-ribose 1-diphosphate + ATP [RHEA:18473]
Step 2 of 9: phosphoribosyl-ATP diphosphatase (EC 3.6.1.31). Genes: hisE (FD16_GL002340, A0A0R1W915)
  1-(5-phospho-beta-D-ribosyl)-ATP + H2O = 1-(5-phospho-beta-D-ribosyl)-5'-AMP + diphosphate + H(+) [RHEA:22828]
Step 3 of 9: phosphoribosyl-AMP cyclohydrolase (EC 3.5.4.19); phosphoribosyl-ATP diphosphatase (EC 3.6.1.31). Genes: hisI (FD16_GL002341, A0A0R1WE17)
  1-(5-phospho-beta-D-ribosyl)-5'-AMP + H2O = 1-(5-phospho-beta-D-ribosyl)-5-[(5-phospho-beta-D-ribosylamino)methylideneamino]imidazole-4-carboxamide [RHEA:20049]
  1-(5-phospho-beta-D-ribosyl)-ATP + H2O = 1-(5-phospho-beta-D-ribosyl)-5'-AMP + diphosphate + H(+) [RHEA:22828]
Step 4 of 9: 1-(5-phosphoribosyl)-5-[(5-phosphoribosylamino)methylideneamino]imidazole-4-carboxamide isomerase (EC 5.3.1.16). Genes: hisA (FD16_GL002343, A0A0R1W3K4)
  1-(5-phospho-beta-D-ribosyl)-5-[(5-phospho-beta-D-ribosylamino)methylideneamino]imidazole-4-carboxamide = 5-[(5-phospho-1-deoxy-D-ribulos-1-ylimino)methylamino]-1-(5-phospho-beta-D-ribosyl)imidazole-4-carboxamide [RHEA:15469]
Step 5 of 9: imidazole glycerol-phosphate synthase (EC 4.3.2.10). Genes: hisF (FD16_GL002342, A0A0R1W425)
  5-[(5-phospho-1-deoxy-D-ribulos-1-ylimino)methylamino]-1-(5-phospho-beta-D-ribosyl)imidazole-4-carboxamide + L-glutamine = D-erythro-1-(imidazol-4-yl)glycerol 3-phosphate + 5-amino-1-(5-phospho-beta-D-ribosyl)imidazole-4-carboxamide + L-glutamate + H(+) [RHEA:24793]
Step 5 of 9: imidazole glycerol-phosphate synthase (EC 4.3.2.10); glutaminase (EC 3.5.1.2). Genes: hisH (FD16_GL002344, A0A0R1W4D9)
  5-[(5-phospho-1-deoxy-D-ribulos-1-ylimino)methylamino]-1-(5-phospho-beta-D-ribosyl)imidazole-4-carboxamide + L-glutamine = D-erythro-1-(imidazol-4-yl)glycerol 3-phosphate + 5-amino-1-(5-phospho-beta-D-ribosyl)imidazole-4-carboxamide + L-glutamate + H(+) [RHEA:24793]
  L-glutamine + H2O = L-glutamate + NH4(+) [RHEA:15889]
Step 6 of 9: imidazoleglycerol-phosphate dehydratase (EC 4.2.1.19). Genes: hisB (FD16_GL002345, A0A0R1W3B2)
  D-erythro-1-(imidazol-4-yl)glycerol 3-phosphate = 3-(imidazol-4-yl)-2-oxopropyl phosphate + H2O [RHEA:11040]
Step 7 of 9: histidinol-phosphate transaminase (EC 2.6.1.9). Genes: hisC (FD16_GL002339, A0A0R1W3W1)
  L-histidinol phosphate + 2-oxoglutarate = 3-(imidazol-4-yl)-2-oxopropyl phosphate + L-glutamate [RHEA:23744]
Step 8 of 9: histidinol-phosphatase (EC 3.1.3.15). Genes: FD16_GL002350 (A0A0R1W903)
  L-histidinol phosphate + H2O = L-histidinol + phosphate [RHEA:14465]
Step 9 of 9: histidinol dehydrogenase (EC 1.1.1.23). Genes: hisD (FD16_GL002346, A0A0R1W3C9)
  L-histidinol + 2 NAD(+) + H2O = L-histidine + 2 NADH + 3 H(+) [RHEA:20641]

Not placed at a step:
Other members. Genes: hisZ (FD16_GL002348, A0A0R1WBN5)
